# Bacterial invasion of epithelial cells - Liolophura japonica (common chiton)
KEGG pathway ljp05100
Organism: Liolophura japonica (common chiton) (Eukaryotes > Animals > other Protostomes > Mollusks)
Genes are placed on KEGG's reference pathway by orthology. The organism may not use every step.
Only part of this genome's gene assignments is listed here.
Class: Human Diseases > Infectious disease: bacterial

Many pathogenic bacteria can invade phagocytic and non-phagocytic cells and colonize them intracellularly, then become disseminated to other cells. Invasive bacteria induce their own uptake by non-phagocytic host cells (e.g. epithelial cells) using two mechanisms referred to as zipper model and trigger model. Listeria, Staphylococcus, Streptococcus, and Yersinia are examples of bacteria that enter using the zipper model. These bacteria express proteins on their surfaces that interact with cellular receptors, initiating signalling cascades that result in close apposition of the cellular membrane around the entering bacteria. Shigella and Salmonella are the examples of bacteria entering cells using the trigger model. These bacteria use type III secretion systems to inject protein effectors that interact with the actin cytoskeleton.

Interactions and regulation (reference wiring, genes placed by orthology)
Key: -> activation, -| inhibition, => induced expression, =| repressed expression, --- binding, -+- dissociation, ..> indirect effect, -/- lost interaction, ... state change.
135464978 [CTNNB1] is linked to 135466824 [CTNNA] (relation type not given)
135470038 [SRC] -> 135466575 [CTTN]; 135471188 [PTK2]
135466575 [CTTN] -> 135480799 [DNM1_3]
135461324 [ITGB1] group (135461324 [ITGB1], 135477850 [ITGB1], 135477851 [ITGB1], 135477852 [ITGB1], 135482074 [ITGB1]) -> 135472155 [ILK]
135472155 [ILK] phosphorylates 135476110 [PXN]
135476110 [PXN] -> 135462221 [ACTB_G1] group (135462221 [ACTB_G1], 135471900 [ACTB_G1], 135471924 [ACTB_G1], 135475090 [ACTB_G1], 135475091 [ACTB_G1], 135475978 [ACTB_G1], 135481100 [ACTB_G1])
135470408 [PIK3R1_2_3]/135474665 [PIK3CA_B_D] -> 135468202 [CDC42] group (135468202 [CDC42], 135468231 [CDC42], 135468820 [CDC42], 135469035 [CDC42], 135469189 [CDC42], 135469245 [CDC42], 135474705 [CDC42])
135467621 [CRK] -> 135467964 [DOCK1]
135467964 [DOCK1] -> 135461677 [RAC1]/135479025 [RAC1]
135475218 [ELMO1] -> 135467964 [DOCK1]
135466539 [ACTR2] group (135466539 [ACTR2], 135464973 [ACTR3], 135480432 [ARPC5], 135470239 [ARPC4], 135476254 [ARPC3], 135470260 [ARPC1A_B], 135477399 [ARPC2]) -> 135462221 [ACTB_G1] group
135469730 [RHOA] -> 135462221 [ACTB_G1] group
135469064 [VCL] -> 135462221 [ACTB_G1] group

Genes
135474665: phosphatidylinositol 4,5-bisphosphate 3-kinase catalytic subunit delta isoform-like [K00922; EC 2.7.1.153]
135480799: LOW QUALITY PROTEIN: dynamin-1-like [K01528; EC 3.6.5.5]
135464978: catenin beta 1 [K02105]
135470408: phosphoinositide-3-kinase regulatory subunit alpha/beta/delta [K02649]
135461677: ras-related C3 botulinum toxin substrate 1 [K04392]
135479025: ras-related C3 botulinum toxin substrate 2-like [K04392]
135468202: cdc42 homolog [K04393]
135468231: uncharacterized protein LOC135468231 [K04393]
135468820: uncharacterized protein LOC135468820 [K04393]
135469035: cdc42 homolog [K04393]
135469189: cdc42 homolog [K04393]
135469245: cdc42 homolog [K04393]
135474705: cdc42 homolog [K04393]
135467621: C-crk adapter molecule crk [K04438]
135469730: ras-like GTP-binding protein RHO [K04513]
135463743: clathrin light chain B-like isoform X1 [K04644]
135477256: clathrin heavy chain 1 [K04646]
135472806: proto-oncogene tyrosine-protein kinase Met [K05099; EC 2.7.10.1]
135466824: catenin alpha [K05691]
135462221: actin, cytoplasmic type 5-like [K05692]
135471900: actin-like [K05692]
135471924: actin, cytoplasmic 1-like [K05692]
135475090: actin, non-muscle 6.2 [K05692]
135475091: actin, non-muscle 6.2-like [K05692]
135475978: actin, cytoplasmic [K05692]
135481100: actin, adductor muscle [K05692]
135469064: vinculin-like isoform X1 [K05700]
135470038: tyrosine-protein kinase Src [K05704; EC 2.7.10.2]
135461324: integrin beta-1-like isoform X1 [K05719]
135477850: integrin beta-1-like [K05719]
135477851: integrin beta-PS-like [K05719]
135477852: integrin beta-PS-like [K05719]
135482074: integrin beta-1-like [K05719]
135471188: focal adhesion kinase 1 [K05725; EC 2.7.10.2]
135480432: actin related protein 2/3 complex, subunit 5 [K05754]
135470239: actin related protein 2/3 complex, subunit 4 [K05755]
135476254: actin related protein 2/3 complex, subunit 3 [K05756]
135470260: actin related protein 2/3 complex, subunit 1A/1B [K05757]
135477399: actin related protein 2/3 complex, subunit 2 [K05758]
135476110: paxillin [K05760]
135466575: cortactin [K06106]
135472155: integrin-linked kinase [K06272; EC 2.7.11.1]
135471027: caveolin-3-like [K06278]
135472345: SHC-transforming protein 1 [K06279]
135475218: engulfment and cell motility protein 1 [K12366]
135467964: dedicator of cytokinesis protein 1 [K13708]
135465751: mitotic spindle assembly checkpoint protein MAD2B [K13728]
135477241: septin-2B-like isoform X1 [K16942]
135466539: actin-related protein 2-A [K17260]
135464973: LOW QUALITY PROTEIN: actin-related protein 3-like [K18584]
